Amino Acid Metabolism in Pacificimonas flava JLT2012
Subsystem of EMBL GEMs Pacificimonas flava JLT2012, a genome-scale metabolic model of Pacificimonas flava JLT2012. It holds 4 reactions and 5 genes.
The model file names no subsystems; reactions are grouped by the subsystem or pathway that their identifiers have in BiGG, VMH, KEGG or MetaCyc, so a group may be only a fragment of its pathway.

1. L-alanine dehydrogenase, EC 1.4.1.1
   L-Alanine + H2O + NAD+ -> H+ + NADH + Ammonium + Pyruvate  (cytosol)
   Genes: WP_088711679.1

2. Carboxyspermidine dehydrogenase, EC 1.5.1.43
   L-Aspartate 4-semialdehyde + H+ + NADPH + Putrescine -> H2O + NADP+ + Carboxyspermidine  (cytosol)
   Genes: WP_088713122.1

3. Carboxynorspermidine decarboxylase, EC 4.1.1.96
   H+ + Carboxyspermidine -> CO2 + Spermidine  (cytosol)
   Genes: WP_088713502.1

4. Ornithine transacetylase, EC 2.3.1.35
   N2-Acetyl-L-ornithine + L-Glutamate <-> N-Acetyl-L-glutamate + Ornithine  (cytosol)
   Genes: WP_088711665.1 or WP_088712129.1